Aminoacyl-tRNA biosynthesis - Bordetella bronchialis
KEGG pathway bbro00970
Organism: Bordetella bronchialis (Prokaryotes > Bacteria > Betaproteobacteria > Bordetella)
The steps and any description are KEGG's general ones. This genome's genes are matched to them by orthology.
Class: Genetic Information Processing > Translation

Reactions
L-Tyrosine => L-Tyrosyl-tRNA(Tyr). ATP + L-Tyrosine + tRNA(Tyr) <=> AMP + Diphosphate + L-Tyrosyl-tRNA(Tyr) (R02918, EC 6.1.1.1). Catalysed by tyrosyl-tRNA synthetase: BAU06_22485.
L-Alanine => L-Alanyl-tRNA. ATP + L-Alanine + tRNA(Ala) <=> AMP + Diphosphate + L-Alanyl-tRNA (R03038, EC 6.1.1.7). Catalysed by alanyl-tRNA synthetase: BAU06_08740.
L-Arginine => L-Arginyl-tRNA(Arg). ATP + L-Arginine + tRNA(Arg) <=> AMP + Diphosphate + L-Arginyl-tRNA(Arg) (R03646, EC 6.1.1.19). Catalysed by arginyl-tRNA synthetase: BAU06_00560.
L-Asparaginyl-tRNA(Asn) => L-Aspartyl-tRNA(Asn). L-Asparaginyl-tRNA(Asn) + L-Glutamate + Orthophosphate + ADP <=> L-Aspartyl-tRNA(Asn) + L-Glutamine + ATP + H2O (R04212, EC 6.3.5.6). Catalysed by aspartyl-tRNA(Asn)/glutamyl-tRNA(Gln) amidotransferase subunit A: BAU06_05665, BAU06_14755, BAU06_17610, BAU06_22165, BAU06_22200, BAU06_22205, BAU06_23125; aspartyl-tRNA(Asn)/glutamyl-tRNA(Gln) amidotransferase subunit B: gatB (BAU06_23130); aspartyl-tRNA(Asn)/glutamyl-tRNA(Gln) amidotransferase subunit C: BAU06_23120.
L-Cysteine => L-Cysteinyl-tRNA(Cys). ATP + L-Cysteine + tRNA(Cys) <=> AMP + Diphosphate + L-Cysteinyl-tRNA(Cys) (R03650, EC 6.1.1.16). Catalysed by cysteinyl-tRNA synthetase: BAU06_07155.
L-Glutamine => Glutaminyl-tRNA. ATP + L-Glutamine + tRNA(Gln) <=> AMP + Diphosphate + Glutaminyl-tRNA (R03652, EC 6.1.1.18). Catalysed by glutaminyl-tRNA synthetase: BAU06_05415.
Glutaminyl-tRNA => L-Glutamyl-tRNA(Gln). Glutaminyl-tRNA + L-Glutamate + Orthophosphate + ADP <=> L-Glutamyl-tRNA(Gln) + L-Glutamine + ATP + H2O (R03905, EC 6.3.5.7). Catalysed by aspartyl-tRNA(Asn)/glutamyl-tRNA(Gln) amidotransferase subunit A: BAU06_05665, BAU06_14755, BAU06_17610, BAU06_22165, BAU06_22200, BAU06_22205, BAU06_23125; aspartyl-tRNA(Asn)/glutamyl-tRNA(Gln) amidotransferase subunit B: gatB; aspartyl-tRNA(Asn)/glutamyl-tRNA(Gln) amidotransferase subunit C: BAU06_23120.
Glycine => Glycyl-tRNA(Gly). ATP + Glycine + tRNA(Gly) <=> AMP + Diphosphate + Glycyl-tRNA(Gly) (R03654, EC 6.1.1.14). Catalysed by glycyl-tRNA synthetase alpha chain: BAU06_06030; glycyl-tRNA synthetase beta chain: BAU06_06025.
L-Histidine => L-Histidyl-tRNA(His). ATP + L-Histidine + tRNA(His) <=> AMP + Diphosphate + L-Histidyl-tRNA(His) (R03655, EC 6.1.1.21). Catalysed by histidyl-tRNA synthetase: BAU06_08790.
L-Isoleucine => L-Isoleucyl-tRNA(Ile). ATP + L-Isoleucine + tRNA(Ile) <=> AMP + Diphosphate + L-Isoleucyl-tRNA(Ile) (R03656, EC 6.1.1.5). Catalysed by isoleucyl-tRNA synthetase: BAU06_16220.
L-Leucine => L-Leucyl-tRNA. ATP + L-Leucine + tRNA(Leu) <=> AMP + Diphosphate + L-Leucyl-tRNA (R03657, EC 6.1.1.4). Catalysed by leucyl-tRNA synthetase: BAU06_08250.
L-Lysine => L-Lysyl-tRNA. ATP + L-Lysine + tRNA(Lys) <=> AMP + Diphosphate + L-Lysyl-tRNA (R03658, EC 6.1.1.6). Catalysed by lysyl-tRNA synthetase, class II: BAU06_16060.
L-Methionine => L-Methionyl-tRNA. ATP + L-Methionine + tRNA(Met) <=> AMP + Diphosphate + L-Methionyl-tRNA (R03659, EC 6.1.1.10). Catalysed by methionyl-tRNA synthetase: metG (BAU06_02450).
L-Methionyl-tRNA + 10-Formyltetrahydrofolate <=> Tetrahydrofolate + N-Formylmethionyl-tRNA (R03940, EC 2.1.2.9). Catalysed by methionyl-tRNA formyltransferase: BAU06_11210, BAU06_24205, BAU06_24705.
L-Phenylalanine => L-Phenylalanyl-tRNA(Phe). ATP + L-Phenylalanine + tRNA(Phe) <=> AMP + Diphosphate + L-Phenylalanyl-tRNA(Phe) (R03660, EC 6.1.1.20). Catalysed by phenylalanyl-tRNA synthetase alpha chain: BAU06_09840; phenylalanyl-tRNA synthetase beta chain: BAU06_09845.
L-Proline => L-Prolyl-tRNA(Pro). ATP + L-Proline + tRNA(Pro) <=> AMP + Diphosphate + L-Prolyl-tRNA(Pro) (R03661, EC 6.1.1.15). Catalysed by prolyl-tRNA synthetase: BAU06_20600.
L-Serine => L-Seryl-tRNA(Ser). ATP + L-Serine + tRNA(Ser) <=> AMP + Diphosphate + L-Seryl-tRNA(Ser) (R03662, EC 6.1.1.11). Catalysed by seryl-tRNA synthetase: BAU06_19475.
L-Threonine => L-Threonyl-tRNA(Thr). ATP + L-Threonine + tRNA(Thr) <=> AMP + Diphosphate + L-Threonyl-tRNA(Thr) (R03663, EC 6.1.1.3). Catalysed by threonyl-tRNA synthetase: BAU06_09610.
L-Tryptophan => L-Tryptophanyl-tRNA(Trp). ATP + L-Tryptophan + tRNA(Trp) <=> AMP + Diphosphate + L-Tryptophanyl-tRNA(Trp) (R03664, EC 6.1.1.2). Catalysed by tryptophanyl-tRNA synthetase: BAU06_18270.
L-Valine => L-Valyl-tRNA(Val). ATP + L-Valine + tRNA(Val) <=> AMP + Diphosphate + L-Valyl-tRNA(Val) (R03665, EC 6.1.1.9). Catalysed by valyl-tRNA synthetase: BAU06_08765.
L-Aspartate => L-Aspartyl-tRNA(Asp). tRNA(Asp) + L-Aspartate + ATP <=> L-Aspartyl-tRNA(Asp) + Diphosphate + AMP (R05577, EC 6.1.1.12). Catalysed by aspartyl-tRNA synthetase: BAU06_24900.
L-Glutamate => L-Glutamyl-tRNA(Glu). tRNA(Glu) + L-Glutamate + ATP <=> L-Glutamyl-tRNA(Glu) + Diphosphate + AMP (R05578, EC 6.1.1.17). Catalysed by glutamyl-tRNA synthetase: BAU06_22570.
L-Serine => L-Seryl-tRNA(Sec). ATP + L-Serine + tRNA(Sec) <=> AMP + Diphosphate + L-Seryl-tRNA(Sec) (R08218, EC 6.1.1.11). Catalysed by seryl-tRNA synthetase: BAU06_19475.
L-Seryl-tRNA(Sec) => L-Selenocysteinyl-tRNA(Sec). L-Seryl-tRNA(Sec) + Selenophosphoric acid <=> L-Selenocysteinyl-tRNA(Sec) + Orthophosphate (R08219, EC 2.9.1.1). Catalysed by L-seryl-tRNA(Ser) seleniumtransferase: BAU06_18520.

Other genes on the map
BAU06_17600: tRNA-Asn [K14220]
BAU06_04740: tRNA-Asp [K14221]
BAU06_02665: tRNA-Gln [K14223]
BAU06_04745: tRNA-Glu [K14224]
BAU06_20015: tRNA-Lys [K14229]
BAU06_23740: tRNA-Phe [K14231]
BAU06_01715: tRNA-Pro [K14232]
